MapMan bin: Coenzyme metabolism > tetrapyrrol biosynthesis > chlorophyll metabolism > protochlorophyllide oxidoreductase (POR) activities
Species: Cyanidioschyzon merolae
Database: MapMan bin assignment (Mercator4 X4, Ensembl Plants 39)
Identifier: 7.12.6.5
Parent bin: Coenzyme metabolism > tetrapyrrol biosynthesis > chlorophyll metabolism
Child terms with annotated genes: Coenzyme metabolism > tetrapyrrol biosynthesis > chlorophyll metabolism > protochlorophyllide oxidoreductase (POR) activities > light-dependent POR (3)

Coenzyme metabolism > tetrapyrrol biosynthesis > chlorophyll metabolism > protochlorophyllide oxidoreductase (POR) activities > light-dependent POR (3):
- CYME_CMN338C (NADPH:protochlorophyllide oxidoreductase, chloroplast precursor)
- CYME_CMD190C (NADPH:protochlorophyllide oxidoreductase)
- CYME_CMG217C (NADPH:protochlorophyllide oxidoreductase)
